Sphingolipid metabolism - Tetragenococcus halophilus NBRC 12172
KEGG pathway thl00600
Organism: Tetragenococcus halophilus NBRC 12172 (Prokaryotes > Bacteria > Bacilli > Tetragenococcus)
Genes are placed on KEGG's reference pathway by orthology. The organism may not use every step.
Class: Metabolism > Lipid metabolism

[Reactions]
Digalactosylceramide => Galactosylceramide. Digalactosylceramide + H2O <=> Galactosylceramide + D-Galactose (R04019, EC 3.2.1.22). Catalysed by alpha-galactosidase: aga (TEH_19780).
alpha-D-Galactosyl-(1->4)-beta-D-galactosyl-(1->4)-beta-D-glucosyl-(1<->1)-ceramide => Lactosylceramide. alpha-D-Galactosyl-(1->4)-beta-D-galactosyl-(1->4)-beta-D-glucosyl-(1<->1)-ceramide + H2O <=> D-Galactose + Lactosylceramide (R03618, EC 3.2.1.22). Catalysed by alpha-galactosidase: aga.
